# Aminoacyl-tRNA biosynthesis - Xylophilus rhododendri
KEGG pathway xyk00970
Organism: Xylophilus rhododendri (Prokaryotes > Bacteria > Betaproteobacteria > Xylophilus)
Derived from the reference map by orthology, which does not show that the pathway is active here.
Class: Genetic Information Processing > Translation

[Reactions]
- L-Tyrosine => L-Tyrosyl-tRNA(Tyr). ATP + L-Tyrosine + tRNA(Tyr) <=> AMP + Diphosphate + L-Tyrosyl-tRNA(Tyr) (R02918, EC 6.1.1.1). Catalysed by tyrosyl-tRNA synthetase: GT347_17505.
- L-Alanine => L-Alanyl-tRNA. ATP + L-Alanine + tRNA(Ala) <=> AMP + Diphosphate + L-Alanyl-tRNA (R03038, EC 6.1.1.7). Catalysed by alanyl-tRNA synthetase: alaS (GT347_24265).
- L-Arginine => L-Arginyl-tRNA(Arg). ATP + L-Arginine + tRNA(Arg) <=> AMP + Diphosphate + L-Arginyl-tRNA(Arg) (R03646, EC 6.1.1.19). Catalysed by arginyl-tRNA synthetase: GT347_12145.
- L-Asparaginyl-tRNA(Asn) => L-Aspartyl-tRNA(Asn). L-Asparaginyl-tRNA(Asn) + L-Glutamate + Orthophosphate + ADP <=> L-Aspartyl-tRNA(Asn) + L-Glutamine + ATP + H2O (R04212, EC 6.3.5.6). Catalysed by aspartyl-tRNA(Asn)/glutamyl-tRNA(Gln) amidotransferase subunit A: GT347_06015, GT347_06180, GT347_07200, GT347_13715, gatA (GT347_14305), GT347_18875, GT347_19275; aspartyl-tRNA(Asn)/glutamyl-tRNA(Gln) amidotransferase subunit B: gatB (GT347_14300); aspartyl-tRNA(Asn)/glutamyl-tRNA(Gln) amidotransferase subunit C: gatC (GT347_14310).
- L-Cysteine => L-Cysteinyl-tRNA(Cys). ATP + L-Cysteine + tRNA(Cys) <=> AMP + Diphosphate + L-Cysteinyl-tRNA(Cys) (R03650, EC 6.1.1.16). Catalysed by cysteinyl-tRNA synthetase: GT347_01390.
- L-Glutamine => Glutaminyl-tRNA. ATP + L-Glutamine + tRNA(Gln) <=> AMP + Diphosphate + Glutaminyl-tRNA (R03652, EC 6.1.1.18). Catalysed by glutaminyl-tRNA synthetase: GT347_00555.
- Glutaminyl-tRNA => L-Glutamyl-tRNA(Gln). Glutaminyl-tRNA + L-Glutamate + Orthophosphate + ADP <=> L-Glutamyl-tRNA(Gln) + L-Glutamine + ATP + H2O (R03905, EC 6.3.5.7). Catalysed by aspartyl-tRNA(Asn)/glutamyl-tRNA(Gln) amidotransferase subunit A: GT347_06015, GT347_06180, GT347_07200, GT347_13715, gatA, GT347_18875, GT347_19275; aspartyl-tRNA(Asn)/glutamyl-tRNA(Gln) amidotransferase subunit B: gatB; aspartyl-tRNA(Asn)/glutamyl-tRNA(Gln) amidotransferase subunit C: gatC.
- Glycine => Glycyl-tRNA(Gly). ATP + Glycine + tRNA(Gly) <=> AMP + Diphosphate + Glycyl-tRNA(Gly) (R03654, EC 6.1.1.14). Catalysed by glycyl-tRNA synthetase alpha chain: glyQ (GT347_15605); glycyl-tRNA synthetase beta chain: GT347_15610.
- L-Histidine => L-Histidyl-tRNA(His). ATP + L-Histidine + tRNA(His) <=> AMP + Diphosphate + L-Histidyl-tRNA(His) (R03655, EC 6.1.1.21). Catalysed by histidyl-tRNA synthetase: hisS (GT347_23960).
- L-Isoleucine => L-Isoleucyl-tRNA(Ile). ATP + L-Isoleucine + tRNA(Ile) <=> AMP + Diphosphate + L-Isoleucyl-tRNA(Ile) (R03656, EC 6.1.1.5). Catalysed by isoleucyl-tRNA synthetase: ileS (GT347_21145).
- L-Leucine => L-Leucyl-tRNA. ATP + L-Leucine + tRNA(Leu) <=> AMP + Diphosphate + L-Leucyl-tRNA (R03657, EC 6.1.1.4). Catalysed by leucyl-tRNA synthetase: GT347_12240.
- L-Lysine => L-Lysyl-tRNA. ATP + L-Lysine + tRNA(Lys) <=> AMP + Diphosphate + L-Lysyl-tRNA (R03658, EC 6.1.1.6). Catalysed by lysyl-tRNA synthetase, class II: lysS (GT347_23670).
- L-Methionine => L-Methionyl-tRNA. ATP + L-Methionine + tRNA(Met) <=> AMP + Diphosphate + L-Methionyl-tRNA (R03659, EC 6.1.1.10). Catalysed by methionyl-tRNA synthetase: metG (GT347_23330).
- L-Methionyl-tRNA + 10-Formyltetrahydrofolate <=> Tetrahydrofolate + N-Formylmethionyl-tRNA (R03940, EC 2.1.2.9). Catalysed by methionyl-tRNA formyltransferase: GT347_12455, GT347_21545.
- L-Phenylalanine => L-Phenylalanyl-tRNA(Phe). ATP + L-Phenylalanine + tRNA(Phe) <=> AMP + Diphosphate + L-Phenylalanyl-tRNA(Phe) (R03660, EC 6.1.1.20). Catalysed by phenylalanyl-tRNA synthetase alpha chain: pheS (GT347_24435); phenylalanyl-tRNA synthetase beta chain: GT347_24440.
- L-Proline => L-Prolyl-tRNA(Pro). ATP + L-Proline + tRNA(Pro) <=> AMP + Diphosphate + L-Prolyl-tRNA(Pro) (R03661, EC 6.1.1.15). Catalysed by prolyl-tRNA synthetase: GT347_09075.
- L-Serine => L-Seryl-tRNA(Ser). ATP + L-Serine + tRNA(Ser) <=> AMP + Diphosphate + L-Seryl-tRNA(Ser) (R03662, EC 6.1.1.11). Catalysed by seryl-tRNA synthetase: serS (GT347_19010).
- L-Threonine => L-Threonyl-tRNA(Thr). ATP + L-Threonine + tRNA(Thr) <=> AMP + Diphosphate + L-Threonyl-tRNA(Thr) (R03663, EC 6.1.1.3). Catalysed by threonyl-tRNA synthetase: thrS (GT347_24415).
- L-Tryptophan => L-Tryptophanyl-tRNA(Trp). ATP + L-Tryptophan + tRNA(Trp) <=> AMP + Diphosphate + L-Tryptophanyl-tRNA(Trp) (R03664, EC 6.1.1.2). Catalysed by tryptophanyl-tRNA synthetase: GT347_06125.
- L-Aspartate => L-Aspartyl-tRNA(Asp). tRNA(Asp) + L-Aspartate + ATP <=> L-Aspartyl-tRNA(Asp) + Diphosphate + AMP (R05577, EC 6.1.1.12). Catalysed by aspartyl-tRNA synthetase: aspS (GT347_07415).
- L-Glutamate => L-Glutamyl-tRNA(Glu). tRNA(Glu) + L-Glutamate + ATP <=> L-Glutamyl-tRNA(Glu) + Diphosphate + AMP (R05578, EC 6.1.1.17). Catalysed by glutamyl-tRNA synthetase: GT347_08430.
- L-Serine => L-Seryl-tRNA(Sec). ATP + L-Serine + tRNA(Sec) <=> AMP + Diphosphate + L-Seryl-tRNA(Sec) (R08218, EC 6.1.1.11). Catalysed by seryl-tRNA synthetase: serS.
- L-Seryl-tRNA(Sec) => L-Selenocysteinyl-tRNA(Sec). L-Seryl-tRNA(Sec) + Selenophosphoric acid <=> L-Selenocysteinyl-tRNA(Sec) + Orthophosphate (R08219, EC 2.9.1.1). Catalysed by L-seryl-tRNA(Ser) seleniumtransferase: GT347_11475.

[Other genes on the map]
- GT347_03215: tRNA-Ala [K14218]
- GT347_07910: tRNA-Ala [K14218]
- GT347_08425: tRNA-Ala [K14218]
- GT347_12190: tRNA-Ala [K14218]
- GT347_00200: tRNA-Arg [K14219]
- GT347_10070: tRNA-Arg [K14219]
- GT347_14690: tRNA-Arg [K14219]
- GT347_15920: tRNA-Arg [K14219]
- GT347_00750: tRNA-Asn [K14220]
- GT347_00755: tRNA-Asn [K14220]
- GT347_08415: tRNA-Asp [K14221]
- GT347_23490: tRNA-Cys [K14222]
- GT347_16500: tRNA-Gln [K14223]
- GT347_08420: tRNA-Glu [K14224]
- GT347_11890: tRNA-Gly [K14225]
- GT347_23485: tRNA-Gly [K14225]
- GT347_23505: tRNA-Gly [K14225]
- GT347_24220: tRNA-Gly [K14225]
- GT347_19925: tRNA-His [K14226]
- GT347_03220: tRNA-Ile [K14227]
- GT347_07915: tRNA-Ile [K14227]
- GT347_12195: tRNA-Ile [K14227]
- GT347_02690: tRNA-Leu [K14228]
- GT347_20425: tRNA-Leu [K14228]
- GT347_23460: tRNA-Leu [K14228]
- GT347_23495: tRNA-Leu [K14228]
- GT347_25300: tRNA-Leu [K14228]
- GT347_26180: tRNA-Leu [K14228]
- GT347_03340: tRNA-Lys [K14229]
- GT347_22645: tRNA-Lys [K14229]
- GT347_10870: tRNA-Met [K14230]
- GT347_15305: tRNA-Met [K14230]
- GT347_16590: tRNA-Ile [K14230]
- GT347_20225: tRNA-Met [K14230]
- GT347_11805: tRNA-Phe [K14231]
- GT347_00185: tRNA-Pro [K14232]
- GT347_09115: tRNA-Pro [K14232]
- GT347_24455: tRNA-Pro [K14232]
- GT347_01365: tRNA-Ser [K14233]
- GT347_01765: tRNA-Ser [K14233]
- GT347_07310: tRNA-Ser [K14233]
- GT347_19015: tRNA-Ser [K14233]
- GT347_04975: tRNA-Thr [K14234]
- GT347_09315: tRNA-Thr [K14234]
- GT347_11885: tRNA-Thr [K14234]
- GT347_11875: tRNA-Trp [K14235]
- GT347_11895: tRNA-Tyr [K14236]
- GT347_02770: tRNA-Val [K14237]
- GT347_03905: tRNA-Val [K14237]
- GT347_19915: tRNA-Val [K14237]
- GT347_11485: tRNA-Sec [K14238]
